CTP biosynthesis via de novo pathway in Pseudoxanthomonas indica

Class: Pyrimidine metabolism. Proteins placed by automatic annotation (unreviewed entries).

Sub-pathway: UDP from UMP (UMPK route)
Step 1 of 1: UMP kinase (EC 2.7.4.22). Genes: pyrH (SAMN06296058_0587, A0A1T5J823)
  UMP + ATP = UDP + ADP [RHEA:24400]

Sub-pathway: CTP from UDP
Step 2 of 2: CTP synthase (glutamine hydrolyzing) (EC 6.3.4.2). Genes: pyrG (SAMN06296058_2887, A0A1T5LPZ5)
  UTP + L-glutamine + ATP + H2O = CTP + L-glutamate + ADP + phosphate + 2 H(+) [RHEA:26426]
  UTP + NH4(+) + ATP = CTP + ADP + phosphate + 2 H(+) [RHEA:16597]
  L-glutamine + H2O = L-glutamate + NH4(+) [RHEA:15889]
